Organism: Camellia sinensis var. sinensis. Proteins placed by automatic annotation (unreviewed entries).

Sub-pathway: NAD(+) from deamido-NAD(+) (L-Gln route)
Step 1 of 1: NAD(+) synthase (glutamine-hydrolyzing) (EC 6.3.5.1). Genes: TEA_021399 (A0A4S4EPE6)
  deamido-NAD(+) + L-glutamine + ATP + H2O = L-glutamate + AMP + diphosphate + NAD(+) + H(+) [RHEA:24384]

Sub-pathway: iminoaspartate from L-aspartate (oxidase route)
Step 1 of 1: L-aspartate oxidase (EC 1.4.3.16). Genes: TEA_008527 (A0A4S4D7H9), TEA_027192 (A0A4S4E7R4)
  L-aspartate + O2 = iminosuccinate + H2O2 [RHEA:25876]

Sub-pathway: nicotinate D-ribonucleotide from nicotinate
Step 1 of 1: nicotinate phosphoribosyltransferase (EC 6.3.4.21). Genes: TEA_025180 (A0A4S4DAT5), TEA_005556 (A0A4S4ETF6)
  5-phospho-alpha-D-ribose 1-diphosphate + nicotinate + ATP + H2O = nicotinate beta-D-ribonucleotide + ADP + phosphate + diphosphate [RHEA:36163]

Sub-pathway: quinolinate from iminoaspartate
Step 1 of 1: quinolinate synthase (EC 2.5.1.72). Genes: TEA_029610 (A0A4S4DP15)
  iminosuccinate + dihydroxyacetone phosphate = quinolinate + phosphate + 2 H2O + H(+) [RHEA:25888]

Sub-pathway: nicotinate D-ribonucleotide from quinolinate
Step 1 of 1: nicotinate-nucleotide diphosphorylase (carboxylating) (EC 2.4.2.19). Genes: TEA_015785 (A0A4S4E4P3), TEA_026681 (A0A4V3WQD9)
  nicotinate beta-D-ribonucleotide + CO2 + diphosphate = quinolinate + 5-phospho-alpha-D-ribose 1-diphosphate + 2 H(+) [RHEA:12733]

Not placed at a step:
Other members. Genes: TEA_029814 (A0A4S4DJZ7)

Pathway: NAD(+) biosynthesis (cofactor biosynthesis) in Camellia sinensis var. sinensis.
